# Apelin signaling pathway - Pogona vitticeps (central bearded dragon)
KEGG pathway pvt04371
Organism: Pogona vitticeps (central bearded dragon) (Eukaryotes > Animals > Reptiles > Squamata)
The steps and any description are KEGG's general ones. This genome's genes are matched to them by orthology.
Class: Environmental Information Processing > Signal transduction

## Interactions and regulation (reference wiring, genes placed by orthology)
  The complex of NOTCH3 + JAG1 induces expression of CCND1.
  APELA activates APLNR/110082889 [APLNR].
  APELA represses expression of TGFBR1 and SERPINE1.
  APLNR/110082889 [APLNR] binds GNAI2 group (GNAI2, GNAI1, GNAI3, GNB1, GNB3, GNB4, GNB5, GNG2, GNG3, GNG4, GNG5, GNG7, GNG8, GNG10, GNG12, GNG13, GNGT2, 110072510 [GNG7], 110074727 [GNG11]), GNB1 group (GNB1, GNB3, GNB4, GNB5, GNG2, GNG3, GNG4, GNG5, GNG7, GNG8, GNG10, GNG12, GNG13, GNGT2, 110076012 [GNAQ], 110072510 [GNG7], 110074727 [GNG11]) and GNA13 group (GNA13, GNB1, GNB3, GNB4, GNB5, GNG2, GNG3, GNG4, GNG5, GNG7, GNG8, GNG10, GNG12, GNG13, GNGT2, 110072510 [GNG7], 110074727 [GNG11]).
  APLNR/110082889 [APLNR] indirectly induces expression of PIK3C3/PIK3R4.
  GNAI2 group activates PIK3CG/PIK3R5/PIK3R6 and PRKCE.
  GNAI2 group inhibits ADCY1 group (ADCY1, ADCY2, ADCY3, ADCY4, ADCY5, ADCY6, ADCY7, ADCY8, ADCY9, ADCY10).
  PRKCE activates HRAS group (HRAS, KRAS, NRAS, RRAS, RRAS2, MRAS, 110078528 [KRAS]), SLC9A1 and MYLK3 group (MYLK3, MYLK, MYLK2, MYLK4).
  MYLK3 group activates MYL2/MYL3/MYL4 by phosphorylation.
  HRAS group activates RAF1.
  RAF1 activates MAP2K1/MAP2K2 by phosphorylation.
  MAP2K1/MAP2K2 activates MAPK3/MAPK1 by phosphorylation.
  MAPK3/MAPK1 activates RPS6KB1/RPS6KB2 by phosphorylation.
  MAPK3/MAPK1 activates SLC9A1.
  RPS6KB1/RPS6KB2 activates RPS6.
  ADCY1 group activates 3',5'-Cyclic AMP.
  3',5'-Cyclic AMP activates PRKACB/PRKACA.
  PRKACB/PRKACA activates LIPE by phosphorylation.
  PIK3CG/PIK3R5/PIK3R6 acts indirectly on AKT2/AKT3/AKT1 (phosphorylation).
  AKT2/AKT3/AKT1 activates NOS1/NOS2/NOS3, MAPK3/MAPK1 and PDE3B by phosphorylation.
  AKT2/AKT3/AKT1 indirectly activates MTOR.
  NOS1/NOS2/NOS3 activates Nitric oxide.
  MTOR activates RPS6KB1/RPS6KB2 by phosphorylation.
  MAPK3/MAPK1 activates RPS6KB1/RPS6KB2.
  MAPK3/MAPK1 induces expression of EGR1 and JAG1.
  JAG1 binds NOTCH3.
  EGR1 induces expression of SPP1.
  PDE3B inhibits 3',5'-Cyclic AMP.
  GNB1 group activates PRKAA1 group (PRKAA1, PRKAA2, PRKAB1, PRKAB2, PRKAG2, PRKAG1, PRKAG3), HRAS group and PLCB2 group (PLCB2, PLCB3, PLCB4, PLCB1).
  PLCB2 group activates D-myo-Inositol 1,4,5-trisphosphate and Diacylglycerol.
  Diacylglycerol activates PRKCE.
  D-myo-Inositol 1,4,5-trisphosphate activates ITPR1/ITPR2/ITPR3 and RYR1/RYR2.
  RYR1/RYR2 activates Calcium cation.
  Calcium cation activates CALML6 group (CALML6, CALM3, CALM2, CALM1, CALML4, 110081032 [CALM]).
  CALML6 group activates MYLK3 group and NOS1/NOS2/NOS3.
  PRKAA1 group induces expression of PLIN1.
  PRKAA1 group indirectly induces expression of PPARGC1A.
  PRKAA1 group indirectly represses expression of SPHK2/SPHK1.
  PPARGC1A induces expression of NRF1 and TFAM.
  SPHK2/SPHK1 activates Sphingosine 1-phosphate.
  PIK3C3/PIK3R4 binds BECN1.
  BECN1 activates MAP1LC3A group (MAP1LC3A, MAP1LC3C, MAP1LC3B, 110071745 [MAP1LC]).
  GNA13 group indirectly activates CAMK4/110072612 [CAMK4].
  CAMK4/110072612 [CAMK4] inhibits HDAC5/HDAC4 by phosphorylation.
  HDAC5/HDAC4 represses expression of MEF2A group (MEF2A, MEF2B, MEF2C, MEF2D).
  TGFBR1 activates SMAD2.
  SMAD2 binds SMAD4/110088492 [SMAD4].
  SERPINE1 inhibits PLAT.
  PLAT inhibits Fibrin.
  The complex of SMAD4/110088492 [SMAD4] + SMAD2 induces expression of SPHK2/SPHK1, ACTA2 and CCN2/110082286 [CTGF].
  The complex of SMAD4/110088492 [SMAD4] + SMAD2 represses expression of CDH1/110076338 [CDH1].
  AGTR1 activates SERPINE1.

## Genes
  MYLK3 (110076324): myosin light chain kinase 3 [K00907; EC 2.7.11.18]
  MYLK (110083010): myosin light chain kinase, smooth muscle [K00907; EC 2.7.11.18]
  MYLK2 (110086708): myosin light chain kinase 2, skeletal/cardiac muscle [K00907; EC 2.7.11.18]
  MYLK4 (110090626): myosin light chain kinase family member 4 isoform X1 [K00907; EC 2.7.11.18]
  PIK3C3 (110091014): phosphatidylinositol 3-kinase catalytic subunit type 3 [K00914; EC 2.7.1.137]
  PLAT (110072150): tissue-type plasminogen activator isoform X1 [K01343; EC 3.4.21.68]
  CALML6 (110073310): calmodulin-like protein 6 [K02183]
  CALM3 (110075623): calmodulin [K02183]
  CALM2 (110080744): calmodulin isoform X1 [K02183]
  110081032: calmodulin [K02183]
  CALM1 (110086592): calmodulin isoform X1 [K02183]
  CALML4 (110086895): calmodulin-like protein 4 isoform X1 [K02183]
  HRAS (110074175): GTPase HRas [K02833]
  RPS6 (110077370): small subunit ribosomal protein S6e [K02991]
  SERPINE1 (110077425): plasminogen activator inhibitor 1 [K03982]
  AGTR1 (110073044): type-1 angiotensin II receptor [K04166]
  APLNR (110078284): apelin receptor [K04174]
  110082889: apelin receptor-like [K04174]
  PRKACB (110079750): cAMP-dependent protein kinase catalytic subunit beta isoform X1 [K04345; EC 2.7.11.11]
  PRKACA (110082676): cAMP-dependent protein kinase catalytic subunit alpha isoform X1 [K04345; EC 2.7.11.11]
  GNG12 (110079856): guanine nucleotide-binding protein G(I)/G(S)/G(O) subunit gamma-12 [K04347]
  RAF1 (110083799): RAF proto-oncogene serine/threonine-protein kinase isoform X1 [K04366; EC 2.7.11.1]
  MAP2K1 (110085468): dual specificity mitogen-activated protein kinase kinase 1 [K04368; EC 2.7.12.2]
  MAP2K2 (110072466): dual specificity mitogen-activated protein kinase kinase 2 [K04369; EC 2.7.12.2]
  MAPK3 (110081803): mitogen-activated protein kinase 3 [K04371; EC 2.7.11.24]
  MAPK1 (110088651): mitogen-activated protein kinase 1 [K04371; EC 2.7.11.24]
  MEF2C (110073989): myocyte-specific enhancer factor 2C isoform X1 [K04454]
  AKT2 (110075706): RAC-beta serine/threonine-protein kinase [K04456; EC 2.7.11.1]
  AKT3 (110075943): RAC-gamma serine/threonine-protein kinase isoform X1 [K04456; EC 2.7.11.1]
  AKT1 (110090951): RAC-alpha serine/threonine-protein kinase [K04456; EC 2.7.11.1]
  SMAD2 (110085053): mothers against decapentaplegic homolog 2 isoform X1 [K04500]
  110088492: mothers against decapentaplegic homolog 4-like [K04501]
  SMAD4 (110088634): mothers against decapentaplegic homolog 4 isoform X1 [K04501]
  CCND1 (110073542): G1/S-specific cyclin-D1 [K04503]
  GNB1 (110073309): guanine nucleotide-binding protein G(I)/G(S)/G(T) subunit beta-1 [K04536]
  GNB4 (110081921): guanine nucleotide-binding protein subunit beta-4 [K04538]
  GNB5 (110077262): guanine nucleotide-binding protein subunit beta-5 [K04539]
  GNG3 (110081048): guanine nucleotide-binding protein G(I)/G(S)/G(O) subunit gamma-3 [K04540]
  GNG4 (110075633): guanine nucleotide-binding protein G(I)/G(S)/G(O) subunit gamma-4 [K04541]
  GNG5 (110079744): guanine nucleotide-binding protein G(I)/G(S)/G(O) subunit gamma-5 [K04542]
  GNG7 (110072509): guanine nucleotide-binding protein G(I)/G(S)/G(O) subunit gamma-7 [K04543]
  110072510: guanine nucleotide-binding protein G(I)/G(S)/G(O) subunit gamma-7 [K04543]
  GNG8 (110075727): guanine nucleotide-binding protein G(I)/G(S)/G(O) subunit gamma-8 [K04544]
  GNG10 (110077726): guanine nucleotide-binding protein G(I)/G(S)/G(O) subunit gamma-10 [K04545]
  110074727: guanine nucleotide-binding protein G(I)/G(S)/G(O) subunit gamma-11 [K04546]
  GNG13 (110090442): guanine nucleotide-binding protein G(I)/G(S)/G(O) subunit gamma-13 [K04547]
  GNGT2 (110090875): guanine nucleotide-binding protein G(I)/G(S)/G(O) subunit gamma-T2 [K04549]
  GNAI2 (110076779): guanine nucleotide-binding protein G(i) subunit alpha-2 [K04630]
  GNAI1 (110077193): guanine nucleotide-binding protein G(i) subunit alpha-1 [K04630]
  GNAI3 (110085272): guanine nucleotide-binding protein G(k) subunit alpha isoform X1 [K04630]
  110076012: guanine nucleotide-binding protein G(q) subunit alpha [K04634]
  GNA13 (110085885): guanine nucleotide-binding protein subunit alpha-13 [K04639]
  TGFBR1 (110086076): TGF-beta receptor type-1 isoform X1 [K04674; EC 2.7.11.30]
  RPS6KB1 (110075522): ribosomal protein S6 kinase beta-1 [K04688; EC 2.7.11.1]
  RPS6KB2 (110085635): ribosomal protein S6 kinase beta-2 isoform X1 [K04688; EC 2.7.11.1]
  SPHK2 (110081807): sphingosine kinase 2 [K04718; EC 2.7.1.91]
  SPHK1 (110085912): sphingosine kinase 1 isoform X1 [K04718; EC 2.7.1.91]
  ITPR1 (110088203): inositol 1,4,5-trisphosphate receptor type 1 isoform X1 [K04958]
  ITPR2 (110081241): inositol 1,4,5-trisphosphate receptor type 2 isoform X1 [K04959]
  ITPR3 (110080162): inositol 1,4,5-trisphosphate receptor type 3 isoform X1 [K04960]
  RYR1 (110075640): ryanodine receptor 1 [K04961]
  RYR2 (110076303): ryanodine receptor 2 [K04962]
  CDH1 (110076337): cadherin-1 [K05689]
  110076338: B-cadherin-like [K05689]
  SLC9A1 (110090947): sodium/hydrogen exchanger 1 [K05742]
  SLC8A2 (110075775): sodium/calcium exchanger 2 [K05849]
  SLC8A3 (110076424): sodium/calcium exchanger 3 isoform X1 [K05849]
  SLC8A1 (110079542): sodium/calcium exchanger 1 isoform X1 [K05849]
  110083339: sodium/calcium exchanger 1-like [K05849]
  PLCB2 (110080121): 1-phosphatidylinositol 4,5-bisphosphate phosphodiesterase beta-2 isoform X1 [K05858; EC 3.1.4.11]
  PLCB3 (110083359): LOW QUALITY PROTEIN: 1-phosphatidylinositol 4,5-bisphosphate phosphodiesterase beta-3 [K05858; EC 3.1.4.11]
  PLCB4 (110087369): 1-phosphatidylinositol 4,5-bisphosphate phosphodiesterase beta-4 isoform X1 [K05858; EC 3.1.4.11]
  PLCB1 (110087370): 1-phosphatidylinositol 4,5-bisphosphate phosphodiesterase beta-1 isoform X1 [K05858; EC 3.1.4.11]
  CAMK4 (110072022): calcium/calmodulin-dependent protein kinase type IV [K05869; EC 2.7.11.17]
  110072612: calcium/calmodulin-dependent protein kinase type IV-like [K05869; EC 2.7.11.17]
  JAG1 (110086123): protein jagged-1 isoform X1 [K06052]
  SPP1 (110080523): osteopontin [K06250]
  CCN2 (110071989): connective tissue growth factor (insulin-like growth factor-binding protein 8) [K06827]
  110082286: connective tissue growth factor (insulin-like growth factor-binding protein 8) [K06827]
  LIPE (110086763): hormone-sensitive lipase isoform X1 [K07188; EC 3.1.1.79]
  PRKAA1 (110073913): 5'-AMP-activated protein kinase catalytic subunit alpha-1 [K07198; EC 2.7.11.31]
  PRKAA2 (110077130): 5'-AMP-activated protein kinase catalytic subunit alpha-2 [K07198; EC 2.7.11.31]
  PRKAB1 (110088958): 5'-AMP-activated protein kinase subunit beta-1 [K07199]
  PRKAB2 (110089841): 5'-AMP-activated protein kinase subunit beta-2 [K07199]
  PRKAG2 (110071918): 5'-AMP-activated protein kinase subunit gamma-2 isoform X1 [K07200]
  PRKAG1 (110074862): 5'-AMP-activated protein kinase subunit gamma-1 [K07200]
  PRKAG3 (110078204): 5'-AMP-activated protein kinase subunit gamma-3 isoform X1 [K07200]
  PPARGC1A (110072262): alpha peroxisome proliferator-activated receptor gamma coactivator 1-alpha [K07202]
  MTOR (110073225): serine/threonine-protein kinase mTOR isoform X1 [K07203; EC 2.7.11.1]
  GNB3 (110084634): guanine nucleotide-binding protein G(I)/G(S)/G(T) subunit beta-3 isoform X1 [K07825]
  GNG2 (110090899): guanine nucleotide-binding protein G(I)/G(S)/G(O) subunit gamma-2 [K07826]
  110078528: GTPase HRas-like [K07827]
  KRAS (110082993): GTPase KRas isoform X1 [K07827]
  NRAS (110072322): GTPase NRas isoform X1 [K07828]
  RRAS (110079153): ras-related protein R-Ras [K07830]
  RRAS2 (110083181): ras-related protein R-Ras2 [K07830]
  MRAS (110085358): Ras-related protein M-Ras [K07831]
  ADCY1 (110091617): adenylate cyclase type 1 [K08041; EC 4.6.1.1]
  ADCY2 (110089596): adenylate cyclase type 2 isoform X1 [K08042; EC 4.6.1.1]
  ADCY3 (110089954): adenylate cyclase type 3 [K08043; EC 4.6.1.1]
  ADCY4 (110091692): adenylate cyclase type 4 isoform X1 [K08044; EC 4.6.1.1]
  ADCY5 (110083012): adenylate cyclase type 5 [K08045; EC 4.6.1.1]
  ADCY6 (110074939): adenylate cyclase type 6 [K08046; EC 4.6.1.1]
  ADCY7 (110086573): LOW QUALITY PROTEIN: adenylate cyclase type 7 [K08047; EC 4.6.1.1]
  ADCY8 (110090751): adenylate cyclase type 8 [K08048; EC 4.6.1.1]
  ADCY9 (110089110): adenylate cyclase type 9 [K08049; EC 4.6.1.1]
  PIK3R4 (110086128): phosphoinositide 3-kinase regulatory subunit 4 [K08333; EC 2.7.11.1]
  BECN1 (110080256): beclin [K08334]
  PLIN1 (110072941): perilipin-1 [K08768]
  EGR1 (110077106): early growth response protein 1 isoform X1 [K09203]
  MEF2A (110072981): myocyte-specific enhancer factor 2A isoform X1 [K09260]
  MEF2B (110072546): myocyte-specific enhancer factor 2B [K09261]
  MEF2D (110090226): LOW QUALITY PROTEIN: myocyte-specific enhancer factor 2D [K09262]
  MYL2 (110083871): myosin regulatory light chain 2, ventricular/cardiac muscle isoform [K10351]
  MAP1LC3A (110070623): microtubule-associated proteins 1A/1B light chain 3A [K10435]
  110071745: microtubule-associated proteins 1A/1B light chain 3C-like isoform X1 [K10435]
  MAP1LC3C (110075872): microtubule-associated proteins 1A/1B light chain 3C [K10435]
  MAP1LC3B (110076309): microtubule-associated proteins 1A/1B light chain 3B [K10435]
  ADCY10 (110089348): adenylate cyclase type 10 [K11265; EC 4.6.1.1]
  HDAC5 (110079145): histone deacetylase 5 isoform X1 [K11406; EC 3.5.1.98]
  HDAC4 (110081897): histone deacetylase 4 isoform X1 [K11406; EC 3.5.1.98]
  TFAM (110073703): transcription factor A, mitochondrial [K11830]
  NRF1 (110091327): nuclear respiratory factor 1 [K11831]
  ACTA2 (110083111): actin, aortic smooth muscle [K12313]
  MYL3 (110085110): myosin light chain 1, cardiac muscle-like [K12749]
  MYL4 (110082051): myosin light chain 4 [K12750]
  NOS1 (110090104): nitric oxide synthase, brain [K13240; EC 1.14.13.39]
  NOS2 (110088446): nitric oxide synthase, inducible [K13241; EC 1.14.13.39]
  NOS3 (110082598): nitric oxide synthase, endothelial isoform X1 [K13242; EC 1.14.13.39]
  PDE3B (110083180): cGMP-inhibited 3',5'-cyclic phosphodiesterase B [K13296; EC 3.1.4.17]
  PRKCE (110080748): protein kinase C epsilon type [K18050; EC 2.7.11.13]
  NOTCH3 (110080432): Notch 3 [K20995]
  PIK3CG (110089784): phosphatidylinositol 4,5-bisphosphate 3-kinase catalytic subunit gamma isoform [K21289; EC 2.7.1.153]
  PIK3R5 (110080421): phosphoinositide-3-kinase regulatory subunit 5/6 [K21290]
  PIK3R6 (110080433): phosphoinositide-3-kinase regulatory subunit 5/6 [K21290]
  APELA (110083483): apelin receptor early endogenous ligand [K25355]
